Valine, leucine, and isoleucine metabolism in Microbacterium luticocti DSM 19459
Subsystem of EMBL GEMs Microbacterium luticocti DSM 19459, a genome-scale metabolic model of Microbacterium luticocti DSM 19459. It holds 20 reactions and 15 genes.
The model file names no subsystems; reactions are grouped by the subsystem or pathway that their identifiers have in BiGG, VMH, KEGG or MetaCyc, so a group may be only a fragment of its pathway.

- H2O + (S)-3-Hydroxyisobutyryl-CoA → CoA + H+ + 3-Hydroxy-2-methylpropanoate in the cytosol. 3-hydroxyisobutyryl-CoA hydrolase (EC 3.1.2.4), no gene assigned.
- NAD+ + 3-Hydroxy-2-methylpropanoate → H+ + NADH + (S)-Methylmalonate semialdehyde in the cytosol. 3-hydroxyisobutyrate dehydrogenase (EC 1.1.1.35), encoded by WP_029145155.1.
- H+ + 2 Pyruvate → (S)-2-Acetolactate + CO2 in the cytosol. Acetolactate synthase (EC 2.2.1.6), encoded by WP_029144420.1 and WP_029144421.1.
- (R)-2,3-Dihydroxy-3-methylbutanoate + NADP+ ⇌ (S)-2-Acetolactate + H+ + NADPH in the cytosol. Ketol-acid reductoisomerase (2,3-dihydroxy-3-methylbutanoate) (EC 1.1.1.86), encoded by WP_036283254.1.
- O2 + 2 Isobutyryl-CoA → 2 H2O + 2 2-Methylprop-2-enoyl-CoA in the cytosol. Acyl CoA dehydrogenase  isobutyryl CoA (EC 1.3.99.2), encoded by WP_029145045.1 or WP_029145994.1.
- (R)-2,3-Dihydroxy-3-methylbutanoate → 3-Methyl-2-oxobutanoate + H2O in the cytosol. Dihydroxy-acid dehydratase (2,3-dihydroxy-3-methylbutanoate) (EC 4.2.1.9), encoded by WP_029144422.1 or WP_036284078.1.
- 3-Methyl-2-oxobutanoate + Acetyl-CoA + H2O → 3-Carboxy-3-hydroxy-4-methylpentanoate + CoA + H+ in the cytosol. 2-isopropylmalate synthase (EC 2.3.3.13), encoded by WP_029145467.1.
- 2-Isopropylmaleate + H2O ⇌ 3-Carboxy-3-hydroxy-4-methylpentanoate in the cytosol. 2-isopropylmalate hydratase (EC 4.2.1.33), encoded by WP_029144394.1 and WP_029144395.1.
- H2O + NAD+ + L-Valine ⇌ 3-Methyl-2-oxobutanoate + H+ + NADH + Ammonium in the cytosol. Valine dehydrogenase (EC 1.4.1.23, 1.4.1.9), encoded by WP_029144670.1.
- 2-Oxoglutarate + L-Valine ⇌ 3-Methyl-2-oxobutanoate + L-Glutamate in the cytosol. Valine transaminase (EC 2.6.1.6), encoded by WP_029144406.1.
- 2-Oxoglutarate + L-Isoleucine ⇌ (S)-3-Methyl-2-oxopentanoate + L-Glutamate in the cytosol. Isoleucine transaminase (EC 2.6.1.42), encoded by WP_029144406.1.
- 2-Oxoglutarate + L-Leucine ⇌ 4-Methyl-2-oxopentanoate + L-Glutamate in the cytosol. Leucine transaminase (EC 2.6.1.67), encoded by WP_029144406.1.
- H2O + L-Leucine + NAD+ ⇌ 4-Methyl-2-oxopentanoate + H+ + NADH + Ammonium in the cytosol. L leucine dehydrogenase (EC 1.4.1.9), encoded by WP_029144670.1.
- 3-Carboxy-2-hydroxy-4-methylpentanoate + NAD+ → 3-Carboxy-4-methyl-2-oxopentanoate + H+ + NADH in the cytosol. 3-isopropylmalate dehydrogenase (EC 1.1.1.85), encoded by WP_029144407.1.
- 3-Carboxy-4-methyl-2-oxopentanoate + H+ → 4-Methyl-2-oxopentanoate + CO2 in the cytosol. 2-Oxo-4-methyl-3-carboxypentanoate decarboxylation (EC 1.1.1.85), spontaneous (no gene).
- 3-Carboxy-2-hydroxy-4-methylpentanoate ⇌ 2-Isopropylmaleate + H2O in the cytosol. 3-isopropylmalate dehydratase (EC 4.2.1.33), encoded by WP_029144394.1 and WP_029144395.1.
- L-Threonine → 2-Oxobutanoate + Ammonium in the cytosol. L-threonine deaminase (EC 4.3.1.19), encoded by WP_029144576.1.
- 2-Oxobutanoate + H+ + Pyruvate → (S)-2-Aceto-2-hydroxybutanoate + CO2 in the cytosol. 2-aceto-2-hydroxybutanoate synthase (EC 2.2.1.6), no gene assigned.
- (S)-2-Aceto-2-hydroxybutanoate + H+ + NADPH ⇌ (R)-2,3-Dihydroxy-3-methylpentanoate + NADP+ in the cytosol. Ketol-acid reductoisomerase (2-Acetolactate) (EC 1.1.1.86), encoded by WP_036283254.1.
- (R)-2,3-Dihydroxy-3-methylpentanoate → (S)-3-Methyl-2-oxopentanoate + H2O in the cytosol. Dihydroxy-acid dehydratase (2,3-dihydroxy-3-methylpentanoate) (EC 4.2.1.9), encoded by WP_036284078.1.